One subsystem of EMBL GEMs Psychroflexus tropicus DSM 15496, a genome-scale metabolic model of Psychroflexus tropicus DSM 15496: 3 reactions and 2 genes.
The model file names no subsystems; reactions are grouped by the subsystem or pathway that their identifiers have in BiGG, VMH, KEGG or MetaCyc, so a group may be only a fragment of its pathway.

- Acetyl-CoA + 23 H+ + 8 Malonyl-CoA + 16 Nicotinamide adenine dinucleotide phosphate - reduced => 8 CO2 + 9 Coenzyme A + 7 H2O + 16 Nicotinamide adenine dinucleotide phosphate + Octadecanoate (n-C18:0) in the cytosol. B-ketoacyl synthetase (octadecanoate) (EC 2.3.1.41), encoded by WP_019037481.1 and WP_019038610.1.
- Acetyl-CoA + 22 H+ + 8 Malonyl-CoA + 15 Nicotinamide adenine dinucleotide phosphate - reduced => 8 CO2 + 9 Coenzyme A + 7 H2O + 15 Nicotinamide adenine dinucleotide phosphate + Octadecenoate (n-C18:1) in the cytosol. B-ketoacyl synthetase (n-C18:1), encoded by WP_019037481.1 and WP_019038610.1.
- Acetyl-CoA + 19 H+ + 7 Malonyl-CoA + 13 Nicotinamide adenine dinucleotide phosphate - reduced => 7 CO2 + 8 Coenzyme A + 6 H2O + Hexadecenoate (n-C16:1) + 13 Nicotinamide adenine dinucleotide phosphate in the cytosol. B-ketoacyl synthetase (n-C16:1), encoded by WP_019037481.1 and WP_019038610.1.

Subsystem: Fatty acid synthesis